L-proline biosynthesis in Natronospirillum operosum

Class: Amino-acid biosynthesis. Proteins placed by automatic annotation (unreviewed entries).

Sub-pathway: L-glutamate 5-semialdehyde from L-glutamate
Step 1 of 2: glutamate 5-kinase (EC 2.7.2.11). Genes: proB (E4656_00680, A0A4Z0WD74)
  L-glutamate + ATP = L-glutamyl 5-phosphate + ADP [RHEA:14877]
Step 2 of 2: glutamate-5-semialdehyde dehydrogenase (EC 1.2.1.41). Genes: proA (E4656_11480, A0A4Z0WDD9)
  L-glutamate 5-semialdehyde + phosphate + NADP(+) = L-glutamyl 5-phosphate + NADPH + H(+) [RHEA:19541]

Sub-pathway: L-proline from L-glutamate 5-semialdehyde
Step 1 of 1: pyrroline-5-carboxylate reductase (EC 1.5.1.2). Genes: proC (E4656_19575, A0A4Z0W496)
  L-proline + NAD(+) = (S)-1-pyrroline-5-carboxylate + NADH + 2 H(+) [RHEA:14105]
  L-proline + NADP(+) = (S)-1-pyrroline-5-carboxylate + NADPH + 2 H(+) [RHEA:14109]
